One subsystem of AGORA2 Lactobacillus taiwanensis DSM 21401, a genome-scale metabolic model of Lactobacillus taiwanensis DSM 21401, version 2.01: 4 reactions and 6 genes.
Reactions are grouped by the subsystem they have in other AGORA2 strains.

1. Adenine Phosphoribosyltransferase, EC 2.4.2.7, 2.4.2.8
   Adenine + 5-Phospho-alpha-D-ribose 1-diphosphate -> AMP + Diphosphate  (cytoplasm)
   Genes: FD18_RS02705
   Rhea 16612; KEGG R00190; MetaNetX MNXR95482

2. Guanine Phosphoribosyltransferase, EC 2.4.2.22, 2.4.2.7, 2.4.2.8
   Guanine + 5-Phospho-alpha-D-ribose 1-diphosphate -> GMP + Diphosphate  (cytoplasm)
   Genes: FD18_RS05305 or FD18_RS04415
   Rhea 25427; KEGG R01229; MetaNetX MNXR100409

3. Hypoxanthine Phosphoribosyltransferase (Hypoxanthine), EC 2.4.2.8
   Hypoxanthine + 5-Phospho-alpha-D-ribose 1-diphosphate -> IMP + Diphosphate  (cytoplasm)
   Genes: FD18_RS05305 or FD18_RS04415
   Rhea 17976; KEGG R01132; MetaNetX MNXR100752

4. uracil phosphoribosyltransferase, EC 2.4.2.9
   5-Phospho-alpha-D-ribose 1-diphosphate + uracil -> Diphosphate + UMP  (cytoplasm)
   Genes: (FD18_RS06465 or FD18_RS08350 or FD18_RS06490) and (FD18_RS06490 or FD18_RS06465)
   KEGG R00966; MetaNetX MNXR105142

Genes: FD18_RS02705, FD18_RS05305, FD18_RS04415, FD18_RS06465, FD18_RS08350, FD18_RS06490

Subsystem: Nucleotide salvage pathway